Pyruvate metabolism in Clostridium amylolyticum DSM 21864
Subsystem of EMBL GEMs Clostridium amylolyticum DSM 21864, a genome-scale metabolic model of Clostridium amylolyticum DSM 21864. It holds 9 reactions and 15 genes.
The model file names no subsystems; reactions are grouped by the subsystem or pathway that their identifiers have in BiGG, VMH, KEGG or MetaCyc, so a group may be only a fragment of its pathway.

- Acetate + ATP ⇌ Acetyl phosphate + ADP in the cytosol. Acetate kinase (EC 2.7.2.15), encoded by WP_073004849.1.
- Acetyl-CoA + Phosphate ⇌ Acetyl phosphate + Coenzyme A in the cytosol. Phosphotransacetylase (EC 2.3.1.8), encoded by WP_073004847.1 or WP_073007042.1.
- D-Lactate + Nicotinamide adenine dinucleotide ⇌ H+ + Nicotinamide adenine dinucleotide - reduced + Pyruvate in the cytosol. D-lactate dehydrogenase (EC 1.1.1.28), encoded by WP_073005636.1 or WP_073005693.1.
- Coenzyme A + Pyruvate → Acetyl-CoA + Formate in the cytosol. Pyruvate formate lyase (EC 2.3.1.54), encoded by WP_073009723.1 or (WP_073009720.1 and WP_073009723.1).
- Acetaldehyde + Coenzyme A + Nicotinamide adenine dinucleotide ⇌ Acetyl-CoA + H+ + Nicotinamide adenine dinucleotide - reduced in the cytosol. Acetaldehyde dehydrogenase (acetylating) (EC 1.2.1.10), encoded by WP_073003703.1 or (WP_073007771.1 and WP_073011934.1).
- ATP [cytosol] + H2O [cytosol] + Sodium [cytosol] → ADP [cytosol] + H+ [cytosol] + Phosphate [cytosol] + Sodium [extracellular space]. Sodium transport out via ABC system (EC 3.6.3.15, 3.6.3.7), encoded by WP_073007797.1 and WP_073007800.1.
- H+ + Oxaloacetate → CO2 + Pyruvate in the cytosol. Oxaloacetate decarboxylase (EC 4.1.1.3), encoded by WP_073010521.1.
- Acetaldehyde + H+ + Nicotinamide adenine dinucleotide - reduced → Ethanol + Nicotinamide adenine dinucleotide in the cytosol. Alcohol dehydrogenase  reverse rxn  acetaldehyde   ethanol (EC 1.1.1.71), encoded by WP_073003939.1.
- Ethanol + Nicotinamide adenine dinucleotide ⇌ Acetaldehyde + H+ + Nicotinamide adenine dinucleotide - reduced in the cytosol. Alcohol dehydrogenase (ethanol) (EC 1.1.1.71), encoded by WP_073003703.1 or WP_073003939.1 or WP_073005470.1.